Organism: Caldithrix abyssi DSM 13497. Proteins placed by automatic annotation (unreviewed entries).

Sub-pathway: FMN from riboflavin (ATP route)
Step 1 of 1: riboflavin kinase (EC 2.7.1.26); FAD synthase (EC 2.7.7.2). Genes: Calab_3550 (H1XXM5)
  riboflavin + ATP = FMN + ADP + H(+) [RHEA:14357]
  FMN + ATP + H(+) = FAD + diphosphate [RHEA:17237]

Pathway: FMN biosynthesis (cofactor biosynthesis) in Caldithrix abyssi DSM 13497.
